Regulon: Do009312.1 targets
Species: Dichanthelium oligosanthes
Database: PlantRegMap
Method: promoter scan with the factor's binding motif, no further support

Genes with the motif in their promoter (355):
Do000028.1 Do000141.1 Do000180.1 Do000346.1 Do000367.1 Do000416.1 Do000484.1 Do000556.1 Do000624.1 Do000772.1 Do000814.1 Do000946.1 Do001115.1 Do001151.1 Do001189.1 Do001364.1 Do001394.1 Do001440.1 Do001597.1 Do001745.1 Do001859.1 Do001867.1 Do002139.1 Do002190.1 Do002249.1
Do002453.1 Do002468.1 Do002641.1 Do002753.1 Do002763.1 Do002838.1 Do002939.1 Do003018.1 Do003042.1 Do003113.1 Do003190.1 Do003437.1 Do003447.1 Do003458.1 Do003473.1 Do003605.1 Do003628.1 Do003792.1 Do003982.1 Do004162.1 Do004241.1 Do004250.1 Do004337.1 Do004373.1 Do004437.1
Do004721.1 Do004762.1 Do004866.1 Do004926.1 Do004959.1 Do005010.1 Do005039.1 Do005138.1 Do005332.1 Do005362.1 Do005456.1 Do005489.1 Do005789.1 Do005851.1 Do005889.1 Do005934.1 Do006004.1 Do006043.1 Do006172.1 Do006264.1 Do006453.1 Do006498.1 Do006504.1 Do006507.1 Do006588.1
Do006704.1 Do006774.1 Do006799.1 Do006828.1 Do006861.1 Do006898.1 Do006993.1 Do007153.1 Do007383.1 Do007445.1 Do008098.1 Do008237.1 Do008243.1 Do008247.1 Do008297.1 Do008342.1 Do008345.1 Do008389.1 Do008418.1 Do008419.1 Do008496.1 Do008592.1 Do008830.1 Do008957.1 Do009138.1
Do009154.1 Do009389.1 Do009452.1 Do009537.1 Do009540.1 Do009567.1 Do009609.1 Do009670.1 Do009719.1 Do009900.1 Do009925.1 Do010016.1 Do010084.1 Do010153.1 Do010356.1 Do010394.1 Do010555.1 Do010630.1 Do010672.1 Do010684.1 Do010866.1 Do010994.1 Do011042.1 Do011134.1 Do011136.1
Do011271.1 Do011305.1 Do011311.1 Do011373.1 Do011502.1 Do011554.1 Do011592.1 Do011651.1 Do011674.1 Do011785.1 Do011916.1 Do011937.1 Do012014.1 Do012030.1 Do012044.1 Do012056.1 Do012155.1 Do012198.1 Do012206.1 Do012216.1 Do012231.1 Do012288.1 Do012298.1 Do012554.1 Do012557.1
Do012683.1 Do012685.1 Do012710.1 Do012888.1 Do012999.1 Do013036.1 Do013062.1 Do013153.1 Do013175.1 Do013288.1 Do013349.1 Do013355.1 Do013357.1 Do013432.1 Do013490.1 Do013527.1 Do013585.1 Do013605.1 Do013735.1 Do013955.1 Do014077.1 Do014162.1 Do014234.1 Do014372.1 Do014427.1
Do014536.1 Do014678.1 Do014700.1 Do014820.1 Do014884.1 Do014904.1 Do015019.1 Do015039.1 Do015128.1 Do015268.1 Do015399.1 Do015578.1 Do015624.1 Do015628.1 Do015743.1 Do015749.1 Do015834.1 Do015841.1 Do016126.1 Do016149.1 Do016153.1 Do016335.1 Do016344.1 Do016557.1 Do016790.1
Do016844.1 Do016887.1 Do016934.1 Do016940.1 Do016951.1 Do016957.1 Do017163.1 Do017328.1 Do017386.1 Do017561.1 Do017672.1 Do017817.1 Do017992.1 Do018161.1 Do018170.1 Do018176.1 Do018262.1 Do018520.1 Do018576.1 Do018626.1 Do018708.1 Do018789.1 Do018818.1 Do018996.1 Do019065.1
Do019269.1 Do019327.1 Do019414.1 Do019501.1 Do019578.1 Do019777.1 Do019783.1 Do019832.1 Do019929.1 Do020024.1 Do020124.1 Do020150.1 Do020209.1 Do020420.1 Do020562.1 Do020573.1 Do020736.1 Do020835.1 Do020838.1 Do020867.1 Do021075.1 Do021077.1 Do021126.1 Do021154.1 Do021300.1
Do021307.1 Do021334.1 Do021459.1 Do021493.1 Do021644.1 Do021926.1 Do021971.1 Do022198.1 Do022275.1 Do022299.1 Do022586.1 Do022670.1 Do022882.1 Do022898.1 Do022916.1 Do022992.1 Do023197.1 Do023239.1 Do023490.1 Do023545.1 Do023632.1 Do023688.1 Do023729.1 Do023762.1 Do023980.1
Do024009.1 Do024094.1 Do024210.1 Do024221.1 Do024328.1 Do024343.1 Do024535.1 Do024781.1 Do024791.1 Do024806.1 Do024878.1 Do025024.1 Do025175.1 Do025323.1 Do025461.1 Do025507.1 Do025644.1 Do025701.1 Do025842.1 Do025892.1 Do025975.1 Do026033.1 Do026078.1 Do026111.1 Do026205.1
Do026241.1 Do026252.1 Do026296.1 Do026398.1 Do026464.1 Do026465.1 Do026467.1 Do026554.1 Do026714.1 Do026761.1 Do026817.1 Do026820.1 Do026905.1 Do026981.1 Do027050.1 Do027139.1 Do027153.1 Do027157.1 Do027167.1 Do027333.1 Do027358.1 Do027397.1 Do027463.1 Do027612.1 Do027636.1
Do027797.1 Do027852.1 Do027875.1 Do027971.1 Do028091.1 Do028108.1 Do028197.1 Do028201.1 Do028292.1 Do028476.1 Do028536.1 Do028578.1 Do028678.1 Do028757.1 Do028803.1 Do028830.1 Do028837.1 Do028859.1 Do028969.1 Do028980.1 Do029029.1 Do029035.1 Do029066.1 Do029161.1 Do029179.1
Do029525.1 Do029540.1 Do029803.1 Do029815.1 Do029871.1
